L-valine degradation in Psychromicrobium lacuslunae

Class: Amino-acid degradation. Proteins placed by automatic annotation (unreviewed entries).

Member: 3-hydroxyisobutyrate dehydrogenase (EC 1.1.1.31). Genes: UM93_11455 (A0A0D4BZU8)
  3-hydroxy-2-methylpropanoate + NAD(+) = 2-methyl-3-oxopropanoate + NADH + H(+) [RHEA:17681]
